# Exopolysaccharide biosynthesis - Xanthomonas hawaiiensis
KEGG pathway xha00543
Organism: Xanthomonas hawaiiensis (Prokaryotes > Bacteria > other Gammaproteobacteria > Xanthomonas)
The steps and any description are KEGG's general ones. This genome's genes are matched to them by orthology.
Only part of this genome's gene assignments is listed here.
Class: Metabolism > Glycan biosynthesis and metabolism

[Genes]
PG878_08495: glycosyltransferase family 4 protein [K13657; EC 2.4.1.252]
